Phenazine biosynthesis - Runella slithyformis
KEGG pathway rsi00405
Organism: Runella slithyformis (Prokaryotes > Bacteria > Bacteroidota > Runella)
Projected from a reference pathway through KEGG orthologs, so not all of it need apply to this organism.
Class: Metabolism > Biosynthesis of other secondary metabolites

## Reactions
- 5-Methylphenazine-1-carboxylate => Pyocyanine. 5-Methylphenazine-1-carboxylate + NADH + Oxygen <=> Pyocyanine + NAD+ + CO2 + H2O (R11346, EC 1.14.13.218). Catalysed by 5-methylphenazine-1-carboxylate 1-monooxygenase: Runsl_0519.
- Chorismate => Anthranilate. Chorismate + L-Glutamine <=> Anthranilate + Pyruvate + L-Glutamate (R00986, EC 4.1.3.27). Catalysed by anthranilate synthase component I: Runsl_2050; anthranilate synthase component II: Runsl_2525.
- Phenazine-1-carboxylate => 1-Hydroxyphenazine. Phenazine-1-carboxylate + NADH + Oxygen + H+ <=> 1-Hydroxyphenazine + NAD+ + CO2 + H2O (R11578, EC 1.14.13.218). Catalysed by 5-methylphenazine-1-carboxylate 1-monooxygenase: Runsl_0519.
